UDP-alpha-D-glucuronate biosynthesis in Notechis scutatus

Class: Nucleotide-sugar biosynthesis. Proteins placed by automatic annotation (unreviewed entries).

Sub-pathway: UDP-alpha-D-glucuronate from UDP-alpha-D-glucose
Step 1 of 1: UDP-glucose 6-dehydrogenase (EC 1.1.1.22). Genes: UGDH (A0A6J1UJQ0)
  UDP-alpha-D-glucose + 2 NAD(+) + H2O = UDP-alpha-D-glucuronate + 2 NADH + 3 H(+) [RHEA:23596]
